XMP biosynthesis via de novo pathway in Malurus cyaneus samueli

Class: Purine metabolism. Proteins placed by automatic annotation (unreviewed entries).

Sub-pathway: XMP from IMP
Step 1 of 1: IMP dehydrogenase (EC 1.1.1.205). Genes: IMPDH (A0A8C5TGI5)
  IMP + NAD(+) + H2O = XMP + NADH + H(+) [RHEA:11708]
